S-adenosylmethioninamine biosynthesis in Acidianus infernus

Class: Amine and polyamine biosynthesis. Proteins placed by automatic annotation (unreviewed entries).

Sub-pathway: S-adenosylmethioninamine from S-adenosyl-L-methionine
Step 1 of 1: adenosylmethionine decarboxylase (EC 4.1.1.50). Genes: speD (D1867_02425, A0A6A9QDD1)
  S-adenosyl-L-methionine + H(+) = S-adenosyl 3-(methylsulfanyl)propylamine + CO2 [RHEA:15981]
